Pyridoxal phosphate biosynthesis in Agarivorans gilvus WH0801

Genome GCF_001420915.1 (Gammaproteobacteria); 4 of 8 orthologous groups present.

- PdxB, 4-phosphoerythronate dehydrogenase (COG1052; EC 1.1.1.290): AR383_RS05595 (WP_055732259.1, 336 aa), AR383_RS16015 (WP_055734039.1, 318 aa)
- pdxA, 4-hydroxy-L-threonine phosphate dehydrogenase PdxA (COG1995; EC 1.1.1.262): AR383_RS15985 (WP_055734033.1, 332 aa)
- pdxJ, Pyridoxine 5'-phosphate synthase PdxJ (COG0854; EC 2.6.99.2): AR383_RS06270 (WP_055732357.1, 246 aa)
- pdxK, Pyridoxal/pyridoxine/pyridoxamine kinase (COG2240; EC 2.7.1.35): AR383_RS12005 (WP_055733358.1, 291 aa)
Not found in this genome: dxs (COG1154), pdxH (COG0259), SNZ1 (COG0214), SNZ2 (COG0311)
